L-isoleucine biosynthesis in Staphylococcus massiliensis S46

Class: Amino-acid biosynthesis. Proteins placed by automatic annotation (unreviewed entries).

Sub-pathway: 2-oxobutanoate from L-threonine
Step 1 of 1: threonine ammonia-lyase (EC 4.3.1.19). Genes: ilvA (C273_09467, K9AK70)
  L-threonine = 2-oxobutanoate + NH4(+) [RHEA:22108]

Sub-pathway: L-isoleucine from 2-oxobutanoate
Step 1 of 4: acetolactate synthase (EC 2.2.1.6). Genes: C273_09432 (K9AGN2), C273_09437 (K9AY54)
  2 pyruvate + H(+) = (2S)-2-acetolactate + CO2 [RHEA:25249]
Step 2 of 4: ketol-acid reductoisomerase (NADP(+)) (EC 1.1.1.86); ketol-acid reductoisomerase [NAD(P)(+)] (EC 1.1.1.383). Genes: ilvC (C273_09442, K9AK68)
  (2R)-2,3-dihydroxy-3-methylbutanoate + NADP(+) = (2S)-2-acetolactate + NADPH + H(+) [RHEA:22068]
  (2R,3R)-2,3-dihydroxy-3-methylpentanoate + NADP(+) = (S)-2-ethyl-2-hydroxy-3-oxobutanoate + NADPH + H(+) [RHEA:13493]
Step 3 of 4: dihydroxy-acid dehydratase (EC 4.2.1.9). Genes: ilvD (C273_09427, K9AGK6)
  (2R,3R)-2,3-dihydroxy-3-methylpentanoate = (S)-3-methyl-2-oxopentanoate + H2O [RHEA:27694]
  (2R)-2,3-dihydroxy-3-methylbutanoate = 3-methyl-2-oxobutanoate + H2O [RHEA:24809]
Step 4 of 4: branched-chain-amino-acid transaminase (EC 2.6.1.42). Genes: C273_07637 (K9AJE8)
  L-leucine + 2-oxoglutarate = 4-methyl-2-oxopentanoate + L-glutamate [RHEA:18321]
  L-valine + 2-oxoglutarate = 3-methyl-2-oxobutanoate + L-glutamate [RHEA:24813]
  L-isoleucine + 2-oxoglutarate = (S)-3-methyl-2-oxopentanoate + L-glutamate [RHEA:24801]
